A KEGG organism pathway
Organism: Micromonospora carbonacea (Prokaryotes > Bacteria > Actinomycetota > Micromonospora)
The steps and any description are KEGG's general ones. This genome's genes are matched to them by orthology.

Reaction sequence 1:
(1) L-Ornithine <=> L-Glutamate 5-semialdehyde. L-Ornithine + 2-Oxoglutarate <=> L-Glutamate 5-semialdehyde + L-Glutamate (R00667, EC 2.6.1.13). Catalysed by ornithine--oxo-acid transaminase: rocD (HXZ27_26140).
(2) L-Glutamate 5-semialdehyde <=> (S)-1-Pyrroline-5-carboxylate. L-Glutamate 5-semialdehyde <=> (S)-1-Pyrroline-5-carboxylate + H2O (R03314). Non-enzymatic.
(3) (S)-1-Pyrroline-5-carboxylate <=> L-Proline. L-Proline + NAD+ <=> (S)-1-Pyrroline-5-carboxylate + NADH + H+ (R01248, EC 1.5.1.2). Catalysed by pyrroline-5-carboxylate reductase: proC (HXZ27_22935). Alternatively: L-Proline + NADP+ <=> (S)-1-Pyrroline-5-carboxylate + NADPH + H+ (R01251, EC 1.5.1.2). Catalysed by pyrroline-5-carboxylate reductase: proC.
(4) L-Proline => (S)-1-Pyrroline-5-carboxylate. L-Proline + Quinone <=> (S)-1-Pyrroline-5-carboxylate + Hydroquinone (R01253, EC 1.5.5.2). Catalysed by proline dehydrogenase: HXZ27_28310.

Reaction sequence 2:
(1) L-Glutamate => L-Glutamyl 5-phosphate. ATP + L-Glutamate <=> ADP + L-Glutamyl 5-phosphate (R00239, EC 2.7.2.11). Catalysed by glutamate 5-kinase: HXZ27_27940.
(2) L-Glutamyl 5-phosphate => L-Glutamate 5-semialdehyde. L-Glutamate 5-semialdehyde + Orthophosphate + NADP+ <=> L-Glutamyl 5-phosphate + NADPH + H+ (R03313, EC 1.2.1.41). Catalysed by glutamate-5-semialdehyde dehydrogenase: HXZ27_27945.
(3) L-Glutamate 5-semialdehyde <=> (S)-1-Pyrroline-5-carboxylate. L-Glutamate 5-semialdehyde <=> (S)-1-Pyrroline-5-carboxylate + H2O (R03314). Non-enzymatic.
(4) (S)-1-Pyrroline-5-carboxylate <=> L-Proline. Reaction R01251 (proC), as in step 3 of reaction sequence 1.

Reaction sequence 3 (genes listed for only part of it):
(1) L-Arginine => Agmatine. Reaction R00566. No gene is listed for this step.
(2) Agmatine => Putrescine. Reaction R01157. No gene is listed for this step.
(3) New starting compound: S-Adenosyl-L-methionine => S-Adenosylmethioninamine. S-Adenosyl-L-methionine + H+ <=> S-Adenosylmethioninamine + CO2 (R00178, EC 4.1.1.50). Catalysed by S-adenosylmethionine decarboxylase: HXZ27_06345.
(4) S-Adenosylmethioninamine + Putrescine => Spermidine. S-Adenosylmethioninamine + Putrescine <=> 5'-Methylthioadenosine + Spermidine (R01920, EC 2.5.1.16). Catalysed by spermidine synthase: HXZ27_00630.

Further reactions:
- N4-Acetylaminobutanal => 4-Acetamidobutanoate. N4-Acetylaminobutanal + NAD+ + H2O <=> 4-Acetamidobutanoate + NADH + H+ (R05050, EC 1.2.1.3). Catalysed by aldehyde dehydrogenase (NAD+): HXZ27_04895, HXZ27_12890.
- L-Glutamate 5-semialdehyde => L-Glutamate. L-Glutamate 5-semialdehyde + NADP+ + H2O <=> L-Glutamate + NADPH + H+ (R13148, EC 1.2.1.88). Catalysed by 1-pyrroline-5-carboxylate dehydrogenase: pruA (HXZ27_06580).
- L-Arginine => L-Ornithine. L-Arginine + 2 H2O <=> L-Ornithine + CO2 + 2 Ammonia (R13308, EC 3.5.3.27). Catalysed by arginine dihydrolase: HXZ27_26135, HXZ27_31350.
- N(omega)-Hydroxyarginine => Nitric oxide. 2 N(omega)-Hydroxyarginine + Reduced flavodoxin + 2 Oxygen <=> 2 L-Citrulline + 2 Nitric oxide + Oxidized flavodoxin + 2 H2O (R11713, EC 1.14.14.47). Catalysed by nitric-oxide synthase, bacterial: HXZ27_19545.
- 4-Guanidinobutanamide => 4-Guanidinobutanoate. 4-Guanidinobutanamide + H2O <=> 4-Guanidinobutanoate + Ammonia (R03180, EC 3.5.1.4). Catalysed by amidase: HXZ27_03450, HXZ27_05545, HXZ27_13760, HXZ27_15385, HXZ27_25020.
- L-Arginine => N(omega)-Hydroxyarginine. 2 L-Arginine + 2 Reduced flavodoxin + 2 Oxygen <=> 2 N(omega)-Hydroxyarginine + 2 Oxidized flavodoxin + 2 H2O (R11712, EC 1.14.14.47). Catalysed by nitric-oxide synthase, bacterial: HXZ27_19545.
- 4-Aminobutyraldehyde => 4-Aminobutanoate. 4-Aminobutyraldehyde + NADP+ + H2O <=> 4-Aminobutanoate + NADPH + H+ (R01986, EC 1.2.1.3). Catalysed by aldehyde dehydrogenase (NAD+): HXZ27_04895, HXZ27_12890.
- 4-Aminobutyraldehyde => 4-Aminobutanoate. 4-Aminobutyraldehyde + NAD+ + H2O <=> 4-Aminobutanoate + NADH + H+ (R02549, EC 1.2.1.3). Catalysed by aldehyde dehydrogenase (NAD+): HXZ27_04895, HXZ27_12890.
- Putrescine => N-Acetylputrescine. Acetyl-CoA + Putrescine <=> CoA + N-Acetylputrescine (R01154, EC 2.3.1.57). Catalysed by diamine N-acetyltransferase: HXZ27_08685, HXZ27_25390.
- Creatinine <=> Creatine. Creatinine + H2O <=> Creatine (R01884, EC 3.5.2.10). Catalysed by creatinine amidohydrolase: HXZ27_23870.
- L-Glutamate 5-semialdehyde => L-Glutamate. L-Glutamate 5-semialdehyde + NAD+ + H2O <=> L-Glutamate + NADH + H+ (R00245, EC 1.2.1.88). Catalysed by 1-pyrroline-5-carboxylate dehydrogenase: pruA.
- (S)-1-Pyrroline-5-carboxylate => L-Glutamate. (S)-1-Pyrroline-5-carboxylate + NAD+ + 2 H2O <=> L-Glutamate + NADH + H+ (R00707, EC 1.2.1.88). Catalysed by 1-pyrroline-5-carboxylate dehydrogenase: pruA.
- L-1-Pyrroline-3-hydroxy-5-carboxylate => Hydroxyproline. Hydroxyproline + NAD+ <=> L-1-Pyrroline-3-hydroxy-5-carboxylate + NADH + H+ (R03291, EC 1.5.1.2). Catalysed by pyrroline-5-carboxylate reductase: proC.
- L-1-Pyrroline-3-hydroxy-5-carboxylate => Hydroxyproline. Hydroxyproline + NADP+ <=> L-1-Pyrroline-3-hydroxy-5-carboxylate + NADPH + H+ (R03293, EC 1.5.1.2). Catalysed by pyrroline-5-carboxylate reductase: proC.
- L-4-Hydroxyglutamate semialdehyde => L-erythro-4-Hydroxyglutamate. L-erythro-4-Hydroxyglutamate + NADH + H+ <=> L-4-Hydroxyglutamate semialdehyde + NAD+ + H2O (R05051, EC 1.2.1.88). Catalysed by 1-pyrroline-5-carboxylate dehydrogenase: pruA.
- L-1-Pyrroline-3-hydroxy-5-carboxylate => L-erythro-4-Hydroxyglutamate. L-1-Pyrroline-3-hydroxy-5-carboxylate + NAD+ + 2 H2O <=> L-erythro-4-Hydroxyglutamate + NADH + H+ (R04444, EC 1.2.1.88). Catalysed by 1-pyrroline-5-carboxylate dehydrogenase: pruA.
- L-1-Pyrroline-3-hydroxy-5-carboxylate => L-erythro-4-Hydroxyglutamate. L-1-Pyrroline-3-hydroxy-5-carboxylate + NADP+ + 2 H2O <=> L-erythro-4-Hydroxyglutamate + NADPH + H+ (R04445, EC 1.2.1.88). Catalysed by 1-pyrroline-5-carboxylate dehydrogenase: pruA.
- D-Proline => 1-Pyrroline-2-carboxylate. D-Proline + Oxygen <=> 1-Pyrroline-2-carboxylate + Hydrogen peroxide (R02894, EC 1.4.3.3). Catalysed by D-amino-acid oxidase: HXZ27_22370.
- Peptide => L-Proline. Peptide + H2O <=> L-Proline + Peptide (R00135, EC 3.4.11.5). Catalysed by proline iminopeptidase: HXZ27_15125, pip (HXZ27_18785).

Name of this pathway: Arginine and proline metabolism - Micromonospora carbonacea
KEGG pathway mcab00330
Class: Metabolism > Amino acid metabolism

Modules complete in this genome:
- Proline biosynthesis, glutamate => proline (M00015)
- Proline degradation, proline => glutamate (M00970)
- Proline metabolism (M00972)
